Valine, leucine and isoleucine degradation in Legionella quinlivanii CDC 1442 AUS E
Subsystem of EMBL GEMs Legionella quinlivanii CDC 1442 AUS E, a genome-scale metabolic model of Legionella quinlivanii CDC 1442 AUS E. It holds 5 reactions and 3 genes.
The model file names no subsystems; reactions are grouped by the subsystem or pathway that their identifiers have in BiGG, VMH, KEGG or MetaCyc, so a group may be only a fragment of its pathway.

reaction | equation | compartment | EC | gene rule | PMID
ECOAH12: 3-hydroxyacyl-CoA dehydratase (3-hydroxyisobutyryl-CoA) (mitochondria) | H2O + 2-Methylprop-2-enoyl-CoA → (S)-3-Hydroxyisobutyryl-CoA | cytosol | 4.2.1.17 | - | -
ECOAH9ir: 2 Methylprop 2 enoyl CoA  2 Methylbut 2 enoyl CoA | H2O + Trans-2-Methylbut-2-enoyl-CoA ⇌ (S)-3-Hydroxy-2-methylbutyryl-CoA | cytosol | 4.2.1.17 | - | -
HACD9: 3 hydroxyacyl CoA dehydrogenase  2 Methylacetoacetyl CoA | Nicotinamide adenine dinucleotide + (S)-3-Hydroxy-2-methylbutyryl-CoA ⇌ H+ + Nicotinamide adenine dinucleotide - reduced + 2-Methyl-3-acetoacetyl-CoA | cytosol | 1.1.1.35 | WP_058506541.1 | -
MACCOAT: 2-Methylacetyl-CoA thiolase | Coenzyme A + 2-Methyl-3-acetoacetyl-CoA → Acetyl-CoA + Propanoyl-CoA | cytosol | 2.3.1.9 | WP_058506540.1 or WP_058507008.1 | -
OIVD3: 2-oxoisovalerate dehydrogenase (acylating; 3-methyl-2-oxopentanoate) | (S)-3-Methyl-2-oxopentanoate + Coenzyme A + Nicotinamide adenine dinucleotide → CO2 + Nicotinamide adenine dinucleotide - reduced + 2-Methylbutanoyl-CoA | cytosol | 1.2.1.25 | - | -

Genes: WP_058506541.1, WP_058506540.1, WP_058507008.1